Organism: Hymenobacter nivis. Proteins placed by automatic annotation (unreviewed entries).

Sub-pathway: L-glutamate from L-proline
Step 2 of 2: L-glutamate gamma-semialdehyde dehydrogenase (EC 1.2.1.88). Genes: pruA (DDQ68_18895, A0A2Z3GRD0), pruA (EAH73_20920, A0A502GF70)
  L-glutamate 5-semialdehyde + NAD(+) + H2O = L-glutamate + NADH + 2 H(+) [RHEA:30235]

Pathway: L-proline degradation into L-glutamate (amino-acid degradation) in Hymenobacter nivis.
